Organism: Coprococcus hominis (ex Arizal et al. 2022). Proteins placed by automatic annotation (unreviewed entries).

Sub-pathway: D-glyceraldehyde 3-phosphate and glycerone phosphate from D-tagatose 6-phosphate
Step 1 of 2: tagatose-6-phosphate kinase (EC 2.7.1.144). Genes: pfkB (H9Q76_10090, A0A7G9FKK3), pfkB (H9Q76_10100, A0A7G9FKK5)
  D-tagatofuranose 6-phosphate + ATP = D-tagatofuranose 1,6-bisphosphate + ADP + H(+) [RHEA:12420]

Pathway: D-tagatose 6-phosphate degradation (carbohydrate metabolism) in Coprococcus hominis (ex Arizal et al. 2022).
